Organism: Diaphorobacter ruginosibacter. Proteins placed by automatic annotation (unreviewed entries).

Sub-pathway: CoA from (R)-pantothenate
Step 1 of 5: pantothenate kinase (EC 2.7.1.33). Genes: coaX (H9K76_02755, A0A7G9RQE6)
  (R)-pantothenate + ATP = (R)-4'-phosphopantothenate + ADP + H(+) [RHEA:16373]
Step 3 of 5: phosphopantothenoylcysteine decarboxylase (EC 4.1.1.36); phosphopantothenate--cysteine ligase (CTP) (EC 6.3.2.5). Genes: coaBC (H9K76_05795, A0A7G9RRX9)
  N-[(R)-4-phosphopantothenoyl]-L-cysteine + H(+) = (R)-4'-phosphopantetheine + CO2 [RHEA:16793]
  (R)-4'-phosphopantothenate + L-cysteine + CTP = N-[(R)-4-phosphopantothenoyl]-L-cysteine + CMP + diphosphate + H(+) [RHEA:19397]
Step 4 of 5: pantetheine-phosphate adenylyltransferase (EC 2.7.7.3). Genes: coaD (H9K76_18755, A0A7G9RLS6)
  (R)-4'-phosphopantetheine + ATP + H(+) = 3'-dephospho-CoA + diphosphate [RHEA:19801]
Step 5 of 5: dephospho-CoA kinase (EC 2.7.1.24). Genes: coaE (H9K76_04735, A0A7G9RRE7)
  3'-dephospho-CoA + ATP = ADP + CoA + H(+) [RHEA:18245]

Pathway: coenzyme A biosynthesis (cofactor biosynthesis) in Diaphorobacter ruginosibacter.
